Cysteine Metabolism in Actinobacillus succinogenes 130Z
Subsystem of EMBL GEMs Actinobacillus succinogenes 130Z, a genome-scale metabolic model of Actinobacillus succinogenes 130Z. It holds 13 reactions and 22 genes.
The model file names no subsystems; reactions are grouped by the subsystem or pathway that their identifiers have in BiGG, VMH, KEGG or MetaCyc, so a group may be only a fragment of its pathway.

- Cys-Gly + H2O => L-Cysteine + Glycine in the cytosol. Alanyl aminopeptidase (cys-gly) (EC 3.4.13.18), encoded by WP_012072612.1 or WP_012072697.1 or WP_012073121.1 or WP_041834588.1 or WP_041834734.1.
- L-Cysteine + H2O => Hydrogen sulfide + Ammonium + Pyruvate in the cytosol. Cysteine Desulfhydrase (EC 4.4.1.8), encoded by WP_012072878.1.
- O-Acetyl-L-serine + Hydrogen sulfide => Acetate + L-Cysteine + H+ in the cytosol. Cysteine synthase (EC 2.5.1.65), encoded by WP_012073828.1.
- L-Cysteine => L-Alanine + Sulfur in the cytosol. Cysteine desulfurase, encoded by WP_012072612.1.
- ATP + GTP + H2O + Sulfate => Adenosine 5'-phosphosulfate + GDP + Phosphate + Diphosphate in the cytosol. Sulfate adenyltransferase (EC 2.7.7.4), encoded by WP_011978750.1 or (WP_012073417.1 and WP_012073418.1).
- Adenosine 5'-phosphosulfate + ATP => ADP + H+ + 3'-Phosphoadenylyl sulfate in the cytosol. Adenylyl-sulfate kinase (EC 2.7.1.25), encoded by WP_011978752.1 or (WP_012073417.1 and WP_012073418.1).
- 3'-Phosphoadenylyl sulfate + Reduced thioredoxin => 2 H+ + Adenosine 3',5'-bisphosphate + Sulfite + Oxidized thioredoxin in the cytosol. Phosphoadenylyl-sulfate reductase (thioredoxin) (EC 1.8.4.8), encoded by WP_012073320.1 or WP_012073573.1.
- H2O + Adenosine 3',5'-bisphosphate => AMP + Phosphate in the cytosol. 3',5'-bisphosphate nucleotidase (EC 3.1.3.7), encoded by WP_011978882.1.
- 5 H+ + 3 NADPH + Sulfite => 3 H2O + Hydrogen sulfide + 3 NADP+ in the cytosol. Sulfite reductase  NADPH2 (EC 1.8.1.2), encoded by WP_012072165.1 or (WP_012073415.1 and WP_012073416.1).
- Glutaredoxin (reduced) + 3'-Phosphoadenylyl sulfate => Glutaredoxin (oxidized) + 2 H+ + Adenosine 3',5'-bisphosphate + Sulfite in the cytosol. Phosphoadenylyl-sulfate reductase (glutaredoxin) (EC 1.8.4.8), encoded by WP_012072153.1 or WP_012072785.1 or WP_012072792.1.
- Acetyl-CoA + L-Serine <=> O-Acetyl-L-serine + CoA in the cytosol. Serine O-acetyltransferase (EC 2.3.1.30), encoded by WP_011979036.1.
- O-Acetyl-L-serine + Thiosulfate => Acetate + S-Sulfo-L-cysteine in the cytosol. O-acetyl-L-serine sulfhydrylase (EC 2.5.1.47), encoded by WP_012073574.1.
- 2 Reduced glutathione + S-Sulfo-L-cysteine => L-Cysteine + Oxidized glutathione + H+ + Sulfite in the cytosol. S-sulfo-L-cysteine sulfite lyase, no gene assigned.

Genes: WP_011978752.1, WP_012073417.1, WP_012073418.1, WP_012072612.1, WP_012072697.1, WP_012073121.1, WP_041834588.1, WP_041834734.1, WP_011978882.1, WP_012072878.1, WP_012073828.1, WP_012073320.1, WP_012073573.1, WP_012072153.1, WP_012072785.1, WP_012072792.1, WP_011978750.1, WP_011979036.1, WP_012073574.1, WP_012072165.1, WP_012073415.1, WP_012073416.1